A KEGG organism pathway
Organism: Bifidobacterium scardovii (Prokaryotes > Bacteria > Actinomycetota > Bifidobacterium)
Derived from the reference map by orthology, which does not show that the pathway is active here.

Reaction sequence 1
1) L-Glutamate => L-Glutamyl 5-phosphate. ATP + L-Glutamate <=> ADP + L-Glutamyl 5-phosphate (R00239, EC 2.7.2.11). Catalysed by glutamate 5-kinase: BBSC_0367.
2) L-Glutamyl 5-phosphate => L-Glutamate 5-semialdehyde. L-Glutamate 5-semialdehyde + Orthophosphate + NADP+ <=> L-Glutamyl 5-phosphate + NADPH + H+ (R03313, EC 1.2.1.41). Catalysed by glutamate-5-semialdehyde dehydrogenase: BBSC_1671.
3) L-Glutamate 5-semialdehyde <=> (S)-1-Pyrroline-5-carboxylate. L-Glutamate 5-semialdehyde <=> (S)-1-Pyrroline-5-carboxylate + H2O (R03314). Non-enzymatic.
4) (S)-1-Pyrroline-5-carboxylate <=> L-Proline. L-Proline + NADP+ <=> (S)-1-Pyrroline-5-carboxylate + NADPH + H+ (R01251, EC 1.5.1.2). Catalysed by pyrroline-5-carboxylate reductase: BBSC_1620.

Further reactions
* N4-Acetylaminobutanal => 4-Acetamidobutanoate. N4-Acetylaminobutanal + NAD+ + H2O <=> 4-Acetamidobutanoate + NADH + H+ (R05050, EC 1.2.1.3). Catalysed by aldehyde dehydrogenase (NAD+): BBSC_0736.
* (S)-1-Pyrroline-5-carboxylate <=> L-Proline. L-Proline + NAD+ <=> (S)-1-Pyrroline-5-carboxylate + NADH + H+ (R01248, EC 1.5.1.2). Catalysed by pyrroline-5-carboxylate reductase: BBSC_1620.
* 4-Aminobutyraldehyde => 4-Aminobutanoate. 4-Aminobutyraldehyde + NADP+ + H2O <=> 4-Aminobutanoate + NADPH + H+ (R01986, EC 1.2.1.3). Catalysed by aldehyde dehydrogenase (NAD+): BBSC_0736.
* 4-Aminobutyraldehyde => 4-Aminobutanoate. 4-Aminobutyraldehyde + NAD+ + H2O <=> 4-Aminobutanoate + NADH + H+ (R02549, EC 1.2.1.3). Catalysed by aldehyde dehydrogenase (NAD+): BBSC_0736.
* L-1-Pyrroline-3-hydroxy-5-carboxylate => Hydroxyproline. Hydroxyproline + NAD+ <=> L-1-Pyrroline-3-hydroxy-5-carboxylate + NADH + H+ (R03291, EC 1.5.1.2). Catalysed by pyrroline-5-carboxylate reductase: BBSC_1620.
* L-1-Pyrroline-3-hydroxy-5-carboxylate => Hydroxyproline. Hydroxyproline + NADP+ <=> L-1-Pyrroline-3-hydroxy-5-carboxylate + NADPH + H+ (R03293, EC 1.5.1.2). Catalysed by pyrroline-5-carboxylate reductase: BBSC_1620.
* L-erythro-4-Hydroxyglutamate => (4R)-4-Hydroxy-2-oxoglutarate. L-erythro-4-Hydroxyglutamate + 2-Oxoglutarate <=> (4R)-4-Hydroxy-2-oxoglutarate + L-Glutamate (R05052, EC 2.6.1.1). Catalysed by aspartate aminotransferase: BBSC_0368; aspartate aminotransferase: BBSC_2196.

The pathway described above: Arginine and proline metabolism - Bifidobacterium scardovii
KEGG pathway bsca00330
Class: Metabolism > Amino acid metabolism

Modules complete in this genome
* Proline biosynthesis, glutamate => proline (M00015)
